Chromatin organisation > histone chaperone activities > histone chaperone (NRP)
Tarenaya hassleriana, MapMan bin assignment (PLAZA 5.0)

Identifier: 12.2.7
Parent bin: Chromatin organisation > histone chaperone activities

Genes assigned to this bin (2):
- THA.LOC104813877
- THA.LOC104812548
